D-ribose degradation in Candida maltosa Xu316

Class: Carbohydrate metabolism. Proteins placed by automatic annotation (unreviewed entries).

Sub-pathway: D-ribose 5-phosphate from beta-D-ribopyranose
Step 2 of 2: ribokinase (EC 2.7.1.15). Genes: RBK1 (G210_5466, M3HQF4)
  D-ribose + ATP = D-ribose 5-phosphate + ADP + H(+) [RHEA:13697]
